AGORA2 Eggerthia catenaformis OT 569: Glutamate metabolism
Organism: Eggerthia catenaformis OT 569
6 reactions and 6 genes.

1. glutamate racemase, EC 5.1.1.3
   D-Glutamate <-> L-glutamate  (cytosol)
   Genes: 999415.3.1519.peg
   MetaNetX MNXR31606

2. Glutamine Synthetase, EC 6.3.1.2
   ATP + L-glutamate + Ammonium -> ADP + L-glutamine + proton + hydrogenphosphate  (cytosol)
   Genes: 999415.3.1135_19.peg
   Rhea 16172; KEGG R00253; MetaNetX MNXR100024

3. L-Glutamate:NADP+ oxidoreductase (transaminating), EC 1.4.1.13
   2 L-glutamate + Nicotinamide adenine dinucleotide phosphate <-> 2-Oxoglutarate + L-glutamine + proton + Nicotinamide adenine dinucleotide phosphate - reduced  (cytosol)
   Genes: g.32469.CDS.1020 and unknown gene
   MetaNetX MNXR31609

4. glutamate dehydrogenase (NADP), EC 1.4.1.4
   L-glutamate + Water + Nicotinamide adenine dinucleotide phosphate <-> 2-Oxoglutarate + proton + Nicotinamide adenine dinucleotide phosphate - reduced + Ammonium  (cytosol)
   Genes: 999415.3.1251_8.peg
   MetaNetX MNXR82980

5. glutamate synthase (NADH2), EC 1.4.1.13
   2-Oxoglutarate + L-glutamine + proton + Nicotinamide adenine dinucleotide - reduced -> 2 L-glutamate + Nicotinamide adenine dinucleotide  (cytosol)
   Genes: 999415.3.1376_2.peg
   MetaNetX MNXR31608

6. glutamate synthase (NADPH), EC 1.4.1.13
   2-Oxoglutarate + L-glutamine + proton + Nicotinamide adenine dinucleotide phosphate - reduced -> 2 L-glutamate + Nicotinamide adenine dinucleotide phosphate  (cytosol)
   Genes: 999415.3.peg.1376